# Cobalamin transport and metabolism - Gordonia otitidis
KEGG pathway goi04980
Organism: Gordonia otitidis (Prokaryotes > Bacteria > Actinomycetota > Gordonia)
Derived from the reference map by orthology, which does not show that the pathway is active here.
Class: Organismal Systems > Digestive system

Interactions and regulation (reference wiring, genes placed by orthology)
LK459_01075 [MMAB] activates Cob(II)alamin by binding.
Cobamide coenzyme activates scpA/LK459_21745 [MUT].
Cobamide coenzyme binds meaB.
meaB binds scpA/LK459_21745 [MUT].

Genes
LK459_01075: cob(I)yrinic acid a,c-diamide adenosyltransferase [K00798; EC 2.5.1.17]
meaB (LK459_21735): methylmalonyl Co-A mutase-associated GTPase MeaB [K07588; EC 3.6.5.-]
scpA (LK459_21740): methylmalonyl-CoA mutase [K01847; EC 5.4.99.2]
LK459_21745: methylmalonyl-CoA mutase family protein [K01847; EC 5.4.99.2]
metH (LK459_21565): methionine synthase [K00548; EC 2.1.1.13]
